XMP biosynthesis via de novo pathway in Tumebacillus avium

Class: Purine metabolism. Proteins placed by automatic annotation (unreviewed entries).

Sub-pathway: XMP from IMP
Step 1 of 1: IMP dehydrogenase (EC 1.1.1.205). Genes: guaB (CBW65_07245, A0A1Y0INJ2)
  IMP + NAD(+) + H2O = XMP + NADH + H(+) [RHEA:11708]
